# Arginine biosynthesis - Hymenobacter qilianensis
KEGG pathway hqi00220
Organism: Hymenobacter qilianensis (Prokaryotes > Bacteria > Bacteroidota > Hymenobacter)
Genes are placed on KEGG's reference pathway by orthology. The organism may not use every step.
Class: Metabolism > Amino acid metabolism

Ornithine biosynthesis, glutamate => ornithine (module M00028, partly present):
1) L-Glutamate => N-Acetyl-L-glutamate. Reaction R00259. No gene is listed for this step.
2) N-Acetyl-L-glutamate => N-Acetyl-L-glutamate 5-phosphate. ATP + N-Acetyl-L-glutamate <=> ADP + N-Acetyl-L-glutamate 5-phosphate (R02649, EC 2.7.2.8). Catalysed by acetylglutamate kinase: argB (H9L05_12045).
3) N-Acetyl-L-glutamate 5-phosphate => N-Acetyl-L-glutamate 5-semialdehyde. N-Acetyl-L-glutamate 5-semialdehyde + Orthophosphate + NADP+ <=> N-Acetyl-L-glutamate 5-phosphate + NADPH + H+ (R03443, EC 1.2.1.38). Catalysed by N-acetyl-gamma-glutamyl-phosphate reductase: H9L05_12060.
4) N-Acetyl-L-glutamate 5-semialdehyde => N-Acetylornithine. Reaction R02283. No gene is listed for this step.
5) N-Acetylornithine => L-Ornithine. N-Acetylornithine + H2O <=> Acetate + L-Ornithine (R00669, EC 3.5.1.16). Catalysed by acetylornithine deacetylase: H9L05_12040.

Further reactions:
* N-Acetyl-L-citrulline => L-Citrulline. N-Acetyl-L-citrulline + H2O <=> Acetate + L-Citrulline (R09107, EC 3.5.1.16). Catalysed by acetylornithine deacetylase: H9L05_12040.
* L-Citrulline + L-Aspartate => N-(L-Arginino)succinate. ATP + L-Citrulline + L-Aspartate <=> AMP + Diphosphate + N-(L-Arginino)succinate (R01954, EC 6.3.4.5). Catalysed by argininosuccinate synthase: argG (H9L05_12055).
* Ammonia => L-Glutamine. ATP + L-Glutamate + Ammonia <=> ADP + Orthophosphate + L-Glutamine (R00253, EC 6.3.1.2). Catalysed by glutamine synthetase: H9L05_15985.
* L-Arginine => L-Ornithine + Urea. L-Arginine + H2O <=> L-Ornithine + Urea (R00551, EC 3.5.3.1). Catalysed by arginase: rocF (H9L05_12975).
* L-Glutamine => Ammonia. L-Glutamine + H2O <=> L-Glutamate + Ammonia (R00256, EC 3.5.1.2). Catalysed by phosphoribosylformylglycinamidine synthase subunit PurQ / glutaminase: H9L05_09075.
* 2-Oxoglutarate => L-Glutamate. L-Aspartate + 2-Oxoglutarate <=> Oxaloacetate + L-Glutamate (R00355, EC 2.6.1.1). Catalysed by aspartate aminotransferase: H9L05_01575, H9L05_03510, H9L05_13600.
